Organism: Brucella cytisi. Proteins placed by automatic annotation (unreviewed entries).

Sub-pathway: protoheme from protoporphyrin-IX
Step 1 of 1: protoporphyrin ferrochelatase (EC 4.98.1.1); coproporphyrin ferrochelatase (EC 4.99.1.9). Genes: hemH (BLA27_04480, A0A1J6I6W6)
  heme b + 2 H(+) = protoporphyrin IX + Fe(2+) [RHEA:22584]
  Fe-coproporphyrin III + 2 H(+) = coproporphyrin III + Fe(2+) [RHEA:49572]

Pathway: protoheme biosynthesis (porphyrin-containing compound metabolism) in Brucella cytisi.
